Chlorocyclohexane and chlorobenzene degradation - Vagococcus intermedius
KEGG pathway vie00361
Organism: Vagococcus intermedius (Prokaryotes > Bacteria > Bacilli > Vagococcus)
The steps and any description are KEGG's general ones. This genome's genes are matched to them by orthology.
Class: Metabolism > Xenobiotics biodegradation and metabolism

Reactions
- Chloroacetic acid => Glycolate. Chloroacetic acid + H2O <=> Glycolate + Hydrochloric acid (R05287, EC 3.8.1.2). Catalysed by 2-haloacid dehalogenase: OL234_01180.
- 4-Chlorocatechol => 5-Chloro-2-hydroxymuconic semialdehyde. 4-Chlorocatechol + Oxygen <=> 5-Chloro-2-hydroxymuconic semialdehyde (R05406, EC 1.13.11.2). Catalysed by catechol 2,3-dioxygenase: OL234_05615, OL234_07625.
